AMP biosynthesis via salvage pathway in Borrelia recurrentis A1

Class: Purine metabolism. Proteins placed by automatic annotation (unreviewed entries).

Sub-pathway: AMP from adenine
Step 1 of 1: adenine phosphoribosyltransferase (EC 2.4.2.7). Genes: apt (BRE_785, B5RQB4)
  AMP + diphosphate = 5-phospho-alpha-D-ribose 1-diphosphate + adenine [RHEA:16609]
